A KEGG organism pathway
Organism: Acidimicrobium ferrooxidans (Prokaryotes > Bacteria > Actinomycetota > Acidimicrobium)
Projected from a reference pathway through KEGG orthologs, so not all of it need apply to this organism.

Reaction sequence 1
Step 1: L-Glutamate => 4-Aminobutanoate. L-Glutamate <=> 4-Aminobutanoate + CO2 (R00261, EC 4.1.1.15). Catalysed by glutamate decarboxylase: Afer_1640.
Step 2: 4-Aminobutanoate <=> Succinate semialdehyde. 4-Aminobutanoate + 2-Oxoglutarate <=> Succinate semialdehyde + L-Glutamate (R01648, EC 2.6.1.19). Catalysed by 4-aminobutyrate aminotransferase: Afer_0700.
Step 3: Succinate semialdehyde => Succinate. Succinate semialdehyde + NAD+ + H2O <=> Succinate + NADH + H+ (R00713, EC 1.2.1.16). Catalysed by succinate-semialdehyde dehydrogenase / glutarate-semialdehyde dehydrogenase: Afer_1202. Alternatively: Succinate semialdehyde + NADP+ + H2O <=> Succinate + NADPH + H+ (R00714, EC 1.2.1.16, 1.2.1.79). Catalysed by succinate-semialdehyde dehydrogenase / glutarate-semialdehyde dehydrogenase: Afer_1202.

Further reactions
- L-Glutamate <=> Ammonia + 2-Oxoglutarate. L-Glutamate + NAD+ + H2O <=> 2-Oxoglutarate + Ammonia + NADH + H+ (R00243, EC 1.4.1.2). Catalysed by glutamate dehydrogenase: Afer_0272.
- L-Glutamate <=> Ammonia + 2-Oxoglutarate. L-Glutamate + NADP+ + H2O <=> 2-Oxoglutarate + Ammonia + NADPH + H+ (R00248, EC 1.4.1.13). Catalysed by glutamate synthase (NADPH) large chain: Afer_1988; glutamate synthase (NADPH) small chain: Afer_1450, Afer_1987.
- L-Glutamine + 2-Oxoglutarate => L-Glutamate. 2 L-Glutamate + NADP+ <=> L-Glutamine + 2-Oxoglutarate + NADPH + H+ (R00114, EC 1.4.1.13). Catalysed by glutamate synthase (NADPH) large chain: Afer_1988; glutamate synthase (NADPH) small chain: Afer_1450, Afer_1987.
- L-Glutamate => L-Glutamine. ATP + L-Glutamate + Ammonia <=> ADP + Orthophosphate + L-Glutamine (R00253, EC 6.3.1.2). Catalysed by glutamine synthetase: Afer_0242, Afer_0243, Afer_1967.
- L-Glutamine => Ammonia + L-Glutamate. L-Glutamine + H2O <=> L-Glutamate + Ammonia (R00256, EC 3.5.1.2, 6.3.5.5). Catalysed by carbamoyl-phosphate synthase large subunit: Afer_1699; carbamoyl-phosphate synthase small subunit: Afer_1700; phosphoribosylformylglycinamidine synthase subunit PurQ / glutaminase: Afer_1953.
- L-Glutamine => Carbamoyl phosphate. 2 ATP + L-Glutamine + HCO3- + H2O <=> 2 ADP + Orthophosphate + L-Glutamate + Carbamoyl phosphate (R00575, EC 6.3.5.5). Catalysed by carbamoyl-phosphate synthase large subunit: Afer_1699; carbamoyl-phosphate synthase small subunit: Afer_1700.
- L-Glutamine => D-Glucosamine 6-phosphate. L-Glutamine + D-Fructose 6-phosphate <=> L-Glutamate + D-Glucosamine 6-phosphate (R00768, EC 2.6.1.16). Catalysed by glutamine---fructose-6-phosphate transaminase (isomerizing): Afer_0432.
- L-Glutamine => 5-Phosphoribosylamine. 5-Phosphoribosylamine + Diphosphate + L-Glutamate <=> L-Glutamine + 5-Phospho-alpha-D-ribose 1-diphosphate + H2O (R01072, EC 2.4.2.14). Catalysed by amidophosphoribosyltransferase: Afer_1942.
- (S)-1-Pyrroline-5-carboxylate <=> L-Glutamate. (S)-1-Pyrroline-5-carboxylate + NAD+ + 2 H2O <=> L-Glutamate + NADH + H+ (R00707, EC 1.2.1.88). Catalysed by RHH-type transcriptional regulator, proline utilization regulon repressor / proline dehydrogenase / delta 1-pyrroline-5-carboxylate dehydrogenase: Afer_1378.
- (S)-1-Pyrroline-5-carboxylate <=> L-Glutamate. (S)-1-Pyrroline-5-carboxylate + NADP+ + 2 H2O <=> L-Glutamate + NADPH + H+ (R00708, EC 1.2.1.88). Catalysed by RHH-type transcriptional regulator, proline utilization regulon repressor / proline dehydrogenase / delta 1-pyrroline-5-carboxylate dehydrogenase: Afer_1378.
- Pyruvate => L-Alanine. L-Alanine + NAD+ + H2O <=> Pyruvate + Ammonia + NADH + H+ (R00396, EC 1.4.1.1). Catalysed by alanine dehydrogenase: Afer_0698.
- L-Aspartate <=> Oxaloacetate. L-Aspartate + 2-Oxoglutarate <=> Oxaloacetate + L-Glutamate (R00355, EC 2.6.1.1). Catalysed by aspartate aminotransferase: Afer_1531.
- L-Aspartate => Oxaloacetate. L-Aspartate + H2O + Oxygen <=> Oxaloacetate + Ammonia + Hydrogen peroxide (R00357, EC 1.4.3.16). Catalysed by L-aspartate oxidase: Afer_0959.
- L-Asparagine => L-Aspartate. L-Asparagine + H2O <=> L-Aspartate + Ammonia (R00485, EC 3.5.1.1). Catalysed by L-asparaginase / beta-aspartyl-peptidase: Afer_1070.
- L-Aspartate => N6-(1,2-Dicarboxyethyl)-AMP. GTP + IMP + L-Aspartate <=> GDP + Orthophosphate + N6-(1,2-Dicarboxyethyl)-AMP (R01135, EC 6.3.4.4). Catalysed by adenylosuccinate synthase: Afer_1958.
- N6-(1,2-Dicarboxyethyl)-AMP => Fumarate. N6-(1,2-Dicarboxyethyl)-AMP <=> Fumarate + AMP (R01083, EC 4.3.2.2). Catalysed by adenylosuccinate lyase: Afer_1956.
- L-Aspartate => N-Carbamoyl-L-aspartate. Carbamoyl phosphate + L-Aspartate <=> Orthophosphate + N-Carbamoyl-L-aspartate (R01397, EC 2.1.3.2). Catalysed by aspartate carbamoyltransferase catalytic subunit: Afer_1702.
- L-Aspartate => N-(L-Arginino)succinate. ATP + L-Citrulline + L-Aspartate <=> AMP + Diphosphate + N-(L-Arginino)succinate (R01954, EC 6.3.4.5). Catalysed by argininosuccinate synthase: Afer_1659.
- N-(L-Arginino)succinate => Fumarate. N-(L-Arginino)succinate <=> Fumarate + L-Arginine (R01086, EC 4.3.2.1). Catalysed by argininosuccinate lyase: Afer_1658.

Compounds on the reference map, across all species
Ammonia; Pyruvate; L-Glutamate; 2-Oxoglutarate; Oxaloacetate; L-Alanine; Succinate; L-Aspartate; L-Glutamine; Fumarate; L-Asparagine; Citrate; Carbamoyl phosphate; Succinate semialdehyde; 4-Aminobutanoate; D-Glucosamine 6-phosphate; D-Aspartate; N-Carbamoyl-L-aspartate; 2-Oxoglutaramate; N-Acetyl-L-aspartate; 2-Oxosuccinamate; 5-Phosphoribosylamine; N-(L-Arginino)succinate; N6-(1,2-Dicarboxyethyl)-AMP; (S)-1-Pyrroline-5-carboxylate; N-Acetylaspartylglutamate; beta-Citryl-L-glutamate; N-Acetylaspartylglutamylglutamate

This pathway is Alanine, aspartate and glutamate metabolism - Acidimicrobium ferrooxidans.
KEGG pathway afo00250
Class: Metabolism > Amino acid metabolism

Modules complete in this genome
- GABA (gamma-Aminobutyrate) shunt (M00027)

Related pathways
- Glycolysis / Gluconeogenesis; Citrate cycle (TCA cycle); Arginine biosynthesis; Purine metabolism; Pyrimidine metabolism; Glycine, serine and threonine metabolism; Monobactam biosynthesis; Lysine biosynthesis; Arginine and proline metabolism; Histidine metabolism; beta-Alanine metabolism; Cyanoamino acid metabolism; D-Amino acid metabolism; Glutathione metabolism; Amino sugar and nucleotide sugar metabolism; Pyruvate metabolism; Glyoxylate and dicarboxylate metabolism; Butanoate metabolism; C5-Branched dibasic acid metabolism; Nicotinate and nicotinamide metabolism; Pantothenate and CoA biosynthesis; Porphyrin metabolism; Nitrogen metabolism
